Glycogen biosynthesis in Rubricoccus marinus

Class: Glycan biosynthesis. Proteins placed by automatic annotation (unreviewed entries).

Member: starch synthase (EC 2.4.1.21). Genes: glgA (BSZ36_12260, A0A259U1G3)
  [(1->4)-alpha-D-glucosyl](n) + ADP-alpha-D-glucose = [(1->4)-alpha-D-glucosyl](n+1) + ADP + H(+) [RHEA:18189]
Other members. Genes: glgB (BSZ36_11025, A0A259U0J4)
